Organism: Sphingobium lactosutens DS20. Proteins placed by automatic annotation (unreviewed entries).

Sub-pathway: XMP from IMP
Step 1 of 1: IMP dehydrogenase (EC 1.1.1.205). Genes: guaB (RLDS_13690, T0HQL2)
  IMP + NAD(+) + H2O = XMP + NADH + H(+) [RHEA:11708]

Pathway: XMP biosynthesis via de novo pathway (purine metabolism) in Sphingobium lactosutens DS20.
